Organism: Janthinobacterium tructae. Proteins placed by automatic annotation (unreviewed entries).

Member: cytochrome-c oxidase (EC 7.1.1.9). Genes: ccoN (FJQ89_18285, A0A4Y6RGR3), ctaD (FJQ89_22415, A0A4Y6RIL6)
  4 Fe(II)-[cytochrome c] + O2 + 8 H(+)(in) = 4 Fe(III)-[cytochrome c] + 2 H2O + 4 H(+)(out) [RHEA:11436]
Other members. Genes: ccoP (FJQ89_18300, A0A4Y6RHQ6)

Pathway: oxidative phosphorylation (energy metabolism) in Janthinobacterium tructae.
